Central Metabolism in Chryseobacterium polytrichastri DSM 26899
Subsystem of EMBL GEMs Chryseobacterium polytrichastri DSM 26899, a genome-scale metabolic model of Chryseobacterium polytrichastri DSM 26899. It holds 5 reactions and 7 genes.
The model file names no subsystems; reactions are grouped by the subsystem or pathway that their identifiers have in BiGG, VMH, KEGG or MetaCyc, so a group may be only a fragment of its pathway.

1. Glycerol-3-phosphate dehydrogenase (FAD) (G3PD), EC 1.1.99.5
   FAD + Glycerol 3-phosphate -> Dihydroxyacetone phosphate + FADH2  (cytosol)
   Genes: WP_073297726.1

2. Gamma-hydroxybutyrate dehydrogenase (NADPH) (GHBDHy), EC 1.1.1.-, 1.1.1.
   H+ + NADPH + Succinic semialdehyde <-> Gamma-hydroxybutyrate + NADP+  (cytosol)
   Genes: WP_073290008.1

3. Isobutyryl-CoA mutase (IBTMr), EC 5.4.99.13
   Butanoyl-CoA <-> Isobutyryl-CoA  (cytosol)

4. 3-oxoacid CoA-transferase (Succinyl-CoA: acetoacetate) (OCOAT1), EC 2.8.3.5
   Acetoacetate + Succinyl-CoA -> Acetoacetyl-CoA + Succinate  (cytosol)
   Genes: WP_054510610.1 or WP_073295624.1 or (WP_054510610.1 and WP_073295624.1)

5. Fumarate reductase / succinate dehydrogenase (irreversible) (periplasmic, membrane potential dissipating) (FRD2rpp)
   Menaquinone 8 [cytosol] + Succinate [cytosol] + 2 H+ [periplasm] -> Fumarate [cytosol] + 2 H+ [cytosol] + Menaquinol 8 [cytosol]
   Genes: WP_054511535.1 and WP_073292877.1 and WP_073295410.1